PAX2: predicted functional interactions
Reactome functional interaction network. Organism: Homo sapiens.

- PAX2 has a predicted functional interaction (classifier score) with BBS2 (0.91), RB1 (0.91).